AGORA2 Staphylococcus epidermidis NIHLM039: Galactose metabolism
Organism: Staphylococcus epidermidis NIHLM039
6 reactions and 11 genes.

reaction | equation | compartment | EC | gene rule | PMID
6-phospho-beta-galactosidase | H2O + Lactose 6-phosphate <=> 6-Phospho-D-galactose + beta D-glucose | cytosol | 3.2.1.85 | WP_002467760.1 or HMPREF9985_RS03940 | -
galactose-6-phosphate isomerase | 6-Phospho-D-galactose <=> D-Tagatose 6-phosphate | cytosol | 5.3.1.26 | HMPREF9985_RS03910 or HMPREF9985_RS03915 | -
2-dehydro-3-deoxy-6-phosphogalactonate aldolase | 2-Dehydro-3-deoxy-D-galactonate 6-phosphate <=> Glyceraldehyde 3-phosphate + Pyruvate | cytosol | 4.1.2.21 | folB or HMPREF9985_RS11360 or WP_002499147.1 | -
Tagatose-bisphosphate aldolase | D-Tagatose 1,6-biphosphate <=> Dihydroxyacetone phosphate + Glyceraldehyde 3-phosphate | cytosol | 4.1.2.40 | HMPREF9985_RS03925 | -
UTP-Glucose-1-Phosphate Uridylyltransferase | D-Glucose 1-phosphate + H+ + UTP <=> Diphosphate + UDPglucose | cytosol | 2.7.7.9 | WP_002456674.1 or HMPREF9985_RS02725 | -
UDPglucose 4-Epimerase | UDPglucose <=> UDP-D-galactose(2-) | cytosol | 5.1.3.2 | WP_002470428.1 | -